Carnitine metabolism in Pseudooctadecabacter jejudonensis

Class: Amine and polyamine metabolism. Proteins placed by automatic annotation (unreviewed entries).

Member: carnitine 3-dehydrogenase (EC 1.1.1.108). Genes: lcdH (PSJ8397_00985, A0A1Y5RRE4)
  carnitine + NAD(+) = 3-dehydrocarnitine + NADH + H(+) [RHEA:19265]
